AGORA2 Paeniclostridium sordellii MGYG HGUT 00157: Urea cycle
Organism: Paeniclostridium sordellii MGYG HGUT 00157
4 reactions and 3 genes.
Reactions are grouped by the subsystem they have in other AGORA2 strains.

1. Arginase (ARGN), EC 3.5.3.1
   L-arginine + H2O -> Ornithine + Urea  (cytoplasm)
   Genes: Paeniclostridium_sordellii_MGYG_HGUT_00157__.RAST.CDS.746
   Rhea 20572; KEGG R00551; MetaNetX MNXR95945

2. ornithine carbamoyltransferase (OCBT), EC 2.1.3.3
   Carbamoyl phosphate + Ornithine <-> L-citrulline + H+ + phosphate  (cytoplasm)
   Genes: Paeniclostridium_sordellii_MGYG_HGUT_00157__.RAST.CDS.317
   MetaNetX MNXR51003

3. L-Glutamate 5-Semialdehyde Dehydratase (Spontaneous) (G5SADs)
   L-Glutamate 5-semialdehyde -> 1-Pyrroline-5-carboxylate + H2O + H+  (cytoplasm)
   Rhea 28237; KEGG R03314; MetaNetX MNXR99897

4. Spermidine Synthase (SPMS), EC 2.5.1.16
   S-Adenosylmethioninamine + Putrescine -> 5-Methylthioadenosine + H+ + Spermidine  (cytoplasm)
   Genes: Paeniclostridium_sordellii_MGYG_HGUT_00157__.RAST.CDS.308
   KEGG R01920; MetaNetX MNXR95860

Genes: Paeniclostridium_sordellii_MGYG_HGUT_00157__.RAST.CDS.746, Paeniclostridium_sordellii_MGYG_HGUT_00157__.RAST.CDS.317, Paeniclostridium_sordellii_MGYG_HGUT_00157__.RAST.CDS.308